Bacillus amyloliquefaciens SRCM123364
=====================================

Carbohydrate-active enzymes of this genome, by CAZy family (locus or protein name [GenBank protein]).
Taxonomy ID: 1390
Lineage: cellular organisms; Bacteria; Bacillati; Bacillota; Bacilli; Caryophanales; Bacillaceae; Bacillus; Bacillus subtilis group; group; Bacillus amyloliquefaciens
Glycoside Hydrolases (GH) in 45 proteins; GlycosylTransferases (GT) in 41 proteins; Polysaccharide Lyases (PL) in 3 proteins; Carbohydrate Esterases (CE) in 9 proteins; Auxiliary Activitys (AA) in 1 proteins; Carbohydrate-Binding Modules (CBM) in 16 proteins

GH1
  QTN45_01150 [WJM58279.1]
  QTN45_18025 [WJM57802.1]
  QTN45_09450 (BglA) [WJM59776.1]
  QTN45_13445 (LacG) [WJM56999.1]
  QTN45_00925 [WJM58236.1]
GH3
  QTN45_18710 [WJM57912.1]
GH4
  QTN45_01225 (LicH) [WJM58293.1]
  QTN45_15475 (GlvA) [WJM57351.1]
  QTN45_05675 (MelA) [WJM59077.1]
GH11
  QTN45_10530 [WJM56453.1]
  QTN45_10565 (XynA) [WJM56460.1]
GH13
  QTN45_15700 (TreC) [WJM57391.1]
  QTN45_04900 [WJM58962.1]
  QTN45_18265 [WJM57842.1]
  QTN45_11710 (AmyS) [WJM60004.1]
GH16
  QTN45_01000 [WJM58250.1]
GH23
  QTN45_09700 [WJM59821.1]
  QTN45_13780 [WJM57060.1]
GH26
  QTN45_01135 [WJM58276.1]
GH30
  QTN45_10105 [WJM56371.1]
  QTN45_09455 [WJM59777.1]
GH32
  QTN45_03180 [WJM58658.1]
  QTN45_01485 [WJM58341.1]
  QTN45_00220 [WJM58111.1]
GH43
  QTN45_00885 [WJM58228.1]
  QTN45_06310 [WJM59196.1]
GH43+CBM6
  QTN45_10100 [WJM59990.1]
GH43+CBM91
  QTN45_10550 (XynB) [WJM56457.1]
GH46
  QTN45_04200 (CsN) [WJM58839.1]
GH51
  QTN45_06355 [WJM59203.1]
  QTN45_06460 [WJM59223.1]
GH53
  QTN45_13460 [WJM57002.1]
GH68
  QTN45_00225 [WJM58112.1]
GH73
  QTN45_02615 [WJM58553.1]
  QTN45_05225 [WJM59018.1]
  QTN45_10615 [WJM56470.1]
GH126
  QTN45_17580 [WJM57721.1]
GH171
  QTN45_18715 [WJM57913.1]
GHnc
  QTN45_05110 [WJM58999.1]
  QTN45_16435 [WJM57523.1]
  QTN45_13150 [WJM56946.1]
  QTN45_10625 [WJM56472.1]
  QTN45_15460 [WJM57348.1]
GT1
  QTN45_16945 [WJM57614.1]
  QTN45_09545 [WJM59794.1]
  QTN45_13385 [WJM56988.1]
GT2
  QTN45_09325 [WJM59754.1]
  QTN45_17565 [WJM57718.1]
  QTN45_01505 [WJM58344.1]
  QTN45_15940 [WJM57432.1]
  QTN45_15905 [WJM57425.1]
  QTN45_13035 [WJM56925.1]
  QTN45_01535 [WJM58349.1]
  QTN45_03305 [WJM58680.1]
  QTN45_15315 [WJM57322.1]
  QTN45_02715 [WJM58572.1]
  QTN45_12900 [WJM56899.1]
  QTN45_02590 [WJM58549.1]
  QTN45_03315 [WJM58682.1]
  QTN45_03290 [WJM58677.1]
GT4
  QTN45_02695 [WJM58568.1]
  QTN45_03295 [WJM58678.1]
  QTN45_03285 [WJM58676.1]
  QTN45_02635 [WJM58557.1]
  QTN45_00280 [WJM58122.1]
  QTN45_02720 [WJM58573.1]
  QTN45_08900 (BshA) [WJM59678.1]
  QTN45_00295 [WJM60085.1]
GT8
  QTN45_01275 [WJM58302.1]
GT26
  QTN45_02625 [WJM58555.1]
GT28
  QTN45_09190 [WJM59727.1]
  QTN45_11905 (MurG) [WJM56712.1]
GT51
  QTN45_04790 [WJM58945.1]
  QTN45_14430 [WJM57180.1]
  QTN45_01780 [WJM58396.1]
  QTN45_08970 [WJM59691.1]
GT119
  QTN45_12090 [WJM56749.1]
  QTN45_01430 [WJM58330.1]
  QTN45_02235 (FtsW) [WJM58481.1]
  QTN45_11910 (SpovE) [WJM56713.1]
GT122
  QTN45_03300 [WJM58679.1]
GTnc
  QTN45_15945 [WJM57433.1]
  QTN45_15935 [WJM57431.1]
  QTN45_01565 [WJM58355.1]
PL1
  QTN45_15860 [WJM57417.1]
  QTN45_00940 [WJM58238.1]
PL9
  QTN45_02875 [WJM58602.1]
CE4
  QTN45_15590 (PdaA) [WJM57370.1]
  QTN45_11175 [WJM56571.1]
  QTN45_14670 [WJM57221.1]
  QTN45_07255 [WJM59369.1]
  QTN45_18830 (PdaB) [WJM57923.1]
CE7
  QTN45_18100 (CaH) [WJM57812.1]
CE9
  QTN45_02980 (NagA) [WJM58622.1]
CE14
  QTN45_08895 (Bshb1) [WJM59677.1]
CEnc
  QTN45_07225 [WJM59363.1]
AA10
  QTN45_10355 [WJM56418.1]
CBM50
  QTN45_13145 [WJM56945.1]
  QTN45_06660 [WJM59259.1]
  QTN45_08625 [WJM59626.1]
  QTN45_13080 [WJM56934.1]
  QTN45_12480 [WJM60007.1]
  QTN45_10585 [WJM56464.1]
  QTN45_06800 (SafA) [WJM59286.1]
  QTN45_13280 [WJM56971.1]
CBM50+CBM50
  QTN45_14775 [WJM57241.1]
  QTN45_09670 [WJM59817.1]
CBM50+CBM50+CBM50+CBM50
  QTN45_09550 [WJM59795.1]
CBM50+CBM50+CBM50+CBM50+CBM50
  QTN45_14800 [WJM57245.1]
CBM50+CBM50+GH18
  QTN45_19655 [WJM60079.1]
  QTN45_12845 [WJM56889.1]